Organism: Sulfurisoma sediminicola. Proteins placed by automatic annotation (unreviewed entries).

Other members. Genes: DFR35_0768 (A0A497XK13)

Pathway: nitrate reduction (assimilation) (nitrogen metabolism) in Sulfurisoma sediminicola.
